# Amino sugar and nucleotide sugar metabolism - Pelagovum pacificum
KEGG pathway ppaf00520
Organism: Pelagovum pacificum (Prokaryotes > Bacteria > Alphaproteobacteria > Pelagovum)
Projected from a reference pathway through KEGG orthologs, so not all of it need apply to this organism.
Class: Metabolism > Glycan biosynthesis and metabolism

## UDP-MurNAc biosynthesis, Fru-6P => UDP-MurNAc (module M00995, complete in this genome)
1) D-Fructose 6-phosphate => D-Glucosamine 6-phosphate. L-Glutamine + D-Fructose 6-phosphate <=> L-Glutamate + D-Glucosamine 6-phosphate (R00768, EC 2.6.1.16). Catalysed by glutamine---fructose-6-phosphate transaminase (isomerizing): glmS (I8N54_06240), I8N54_13260.
2) D-Glucosamine 6-phosphate <=> alpha-D-Glucosamine 1-phosphate. alpha-D-Glucosamine 1-phosphate <=> D-Glucosamine 6-phosphate (R02060, EC 5.4.2.10). Catalysed by phosphoglucosamine mutase: I8N54_03865.
3) alpha-D-Glucosamine 1-phosphate => N-Acetyl-alpha-D-glucosamine 1-phosphate. Acetyl-CoA + alpha-D-Glucosamine 1-phosphate <=> CoA + N-Acetyl-alpha-D-glucosamine 1-phosphate (R05332, EC 2.3.1.157). Catalysed by bifunctional UDP-N-acetylglucosamine pyrophosphorylase / glucosamine-1-phosphate N-acetyltransferase: glmU (I8N54_06245).
4) N-Acetyl-alpha-D-glucosamine 1-phosphate => UDP-N-acetyl-alpha-D-glucosamine. UTP + N-Acetyl-alpha-D-glucosamine 1-phosphate <=> Diphosphate + UDP-N-acetyl-alpha-D-glucosamine (R00416, EC 2.7.7.23). Catalysed by bifunctional UDP-N-acetylglucosamine pyrophosphorylase / glucosamine-1-phosphate N-acetyltransferase: glmU.
5) UDP-N-acetyl-alpha-D-glucosamine => UDP-N-acetyl-3-(1-carboxyvinyl)-D-glucosamine. Phosphoenolpyruvate + UDP-N-acetyl-alpha-D-glucosamine <=> UDP-N-acetyl-3-(1-carboxyvinyl)-D-glucosamine + Orthophosphate (R00660, EC 2.5.1.7). Catalysed by UDP-N-acetylglucosamine 1-carboxyvinyltransferase: murA (I8N54_05190).
6) UDP-N-acetyl-3-(1-carboxyvinyl)-D-glucosamine => UDP-N-acetylmuramate. UDP-N-acetylmuramate + NAD+ <=> UDP-N-acetyl-3-(1-carboxyvinyl)-D-glucosamine + NADH + H+ (R03191, EC 1.3.1.98). Catalysed by UDP-N-acetylmuramate dehydrogenase: murB (I8N54_13680). Alternatively: UDP-N-acetylmuramate + NADP+ <=> UDP-N-acetyl-3-(1-carboxyvinyl)-D-glucosamine + NADPH + H+ (R03192, EC 1.3.1.98). Catalysed by UDP-N-acetylmuramate dehydrogenase: murB.

## UDP-Glc biosynthesis, Glc => UDP-Glc (module M00549, complete in this genome)
1) alpha-D-Glucose => alpha-D-Glucose 6-phosphate. ATP + alpha-D-Glucose <=> ADP + alpha-D-Glucose 6-phosphate (R01786, EC 2.7.1.2). Catalysed by glucokinase: I8N54_09885.
2) alpha-D-Glucose 6-phosphate <=> D-Glucose 1-phosphate. D-Glucose 1-phosphate <=> alpha-D-Glucose 6-phosphate (R00959, EC 5.4.2.2). Catalysed by phosphoglucomutase: I8N54_13890.
3) D-Glucose 1-phosphate <=> UDP-glucose. UTP + D-Glucose 1-phosphate <=> Diphosphate + UDP-glucose (R00289, EC 2.7.7.9). Catalysed by UTP--glucose-1-phosphate uridylyltransferase: galU (I8N54_19125).

## UDP-GlcA/GalA biosynthesis, UDP-Glc => UDP-GlcA => UDP-GalA (module M00999, complete in this genome)
1) UDP-glucose => UDP-glucuronate. UDP-glucose + H2O + 2 NAD+ <=> UDP-glucuronate + 2 NADH + 2 H+ (R00286, EC 1.1.1.22). Catalysed by UDPglucose 6-dehydrogenase: I8N54_19900.
2) UDP-glucuronate <=> UDP-D-galacturonate (R01385, EC 5.1.3.6). Catalysed by UDP-glucuronate 4-epimerase: I8N54_19910.

## UDP-Galf biosynthesis, UDP-Glc => UDP-Galf (module M01004, complete in this genome)
1) UDP-glucose <=> UDP-alpha-D-galactose (R00291, EC 5.1.3.2). Catalysed by UDP-glucose 4-epimerase: galE (I8N54_19130).
2) UDP-alpha-D-galactose <=> UDP-alpha-D-galactofuranose (R00505, EC 5.4.99.9). Catalysed by UDP-galactopyranose mutase: I8N54_20035.

## UDP-MurNAc biosynthesis, anhMurNAc => UDP-MurNAc (module M00996, partly present)
1) 1,6-Anhydro-N-acetyl-beta-muramate => N-Acetylmuramic acid 6-phosphate. ATP + 1,6-Anhydro-N-acetyl-beta-muramate + H2O <=> ADP + N-Acetylmuramic acid 6-phosphate (R12755, EC 2.7.1.170). Catalysed by anhydro-N-acetylmuramic acid kinase: I8N54_09640.
2) N-Acetylmuramic acid 6-phosphate => N-Acetylmuramate. Reaction R11785. No gene is listed for this step.
3) N-Acetylmuramate => N-Acetylmuramic acid alpha-1-phosphate. N-Acetylmuramate + ATP <=> N-Acetylmuramic acid alpha-1-phosphate + ADP (R11024, EC 2.7.1.221). Catalysed by N-acetylmuramate 1-kinase: I8N54_18620.
4) N-Acetylmuramic acid alpha-1-phosphate => UDP-N-acetylmuramate. N-Acetylmuramic acid alpha-1-phosphate + UTP <=> UDP-N-acetylmuramate + Diphosphate (R11025, EC 2.7.7.99). Catalysed by N-acetyl-alpha-D-muramate 1-phosphate uridylyltransferase: I8N54_18625.

## Further reactions
N-Acetyl-D-glucosamine => N-Acetyl-D-glucosamine 6-phosphate. ATP + N-Acetyl-D-glucosamine <=> ADP + N-Acetyl-D-glucosamine 6-phosphate (R01201, EC 2.7.1.59). Catalysed by N-acetylglucosamine kinase: I8N54_00980.
D-Mannose 6-phosphate <=> D-Mannose 1-phosphate (R01818, EC 5.4.2.8). Catalysed by phosphomannomutase: I8N54_19895.
D-Glucosamine 6-phosphate => D-Fructose 6-phosphate. D-Glucosamine 6-phosphate + H2O <=> D-Fructose 6-phosphate + Ammonia (R00765, EC 3.5.99.6). Catalysed by glucosamine-6-phosphate deaminase: nagB (I8N54_01020).
N-Acetyl-D-glucosamine 6-phosphate => D-Glucosamine 6-phosphate. N-Acetyl-D-glucosamine 6-phosphate + H2O <=> D-Glucosamine 6-phosphate + Acetate (R02059, EC 3.5.1.25). Catalysed by N-acetylglucosamine-6-phosphate deacetylase: I8N54_00975.
N-Acetyl-D-glucosamine => N-Acetyl-alpha-D-glucosamine 1-phosphate. N-Acetyl-D-glucosamine + ATP <=> N-Acetyl-alpha-D-glucosamine 1-phosphate + ADP (R08968, EC 2.7.1.162, 2.7.1.-). Catalysed by N-acetylmuramate 1-kinase: I8N54_18620.
Chitobiose => N-Acetyl-D-glucosamine. Chitobiose + H2O <=> 2 N-Acetyl-D-glucosamine (R00022, EC 3.2.1.52). Catalysed by beta-N-acetylhexosaminidase: I8N54_08350, I8N54_11270; hexosaminidase: I8N54_06110.
alpha-D-Glucose 6-phosphate <=> beta-D-Fructose 6-phosphate (R02740, EC 5.3.1.9). Catalysed by glucose-6-phosphate isomerase: pgi (I8N54_08445).
alpha-D-Glucose 6-phosphate <=> D-Fructose 6-phosphate (R13199, EC 5.3.1.9). Catalysed by glucose-6-phosphate isomerase: pgi.
D-Glucose 1-phosphate <=> ADP-glucose. ATP + D-Glucose 1-phosphate <=> Diphosphate + ADP-glucose (R00948, EC 2.7.7.27). Catalysed by glucose-1-phosphate adenylyltransferase: glgC (I8N54_13875).
UDP-glucose => UDP-6-sulfoquinovose. UDP-glucose + Sulfite <=> UDP-6-sulfoquinovose + H2O (R05775, EC 3.13.1.1). Catalysed by UDP-sulfoquinovose synthase: I8N54_19960.
1,4-beta-D-Xylan => D-Xylose. D-Xylose + 1,4-beta-D-Xylan <=> 1,4-beta-D-Xylan + H2O (R01433, EC 3.2.1.37). Catalysed by xylan 1,4-beta-xylosidase: I8N54_04035, I8N54_14190.
UDP-L-arabinose <=> UDP-L-arabinofuranose (R09009, EC 5.4.99.9). Catalysed by UDP-galactopyranose mutase: I8N54_20035.
Arabinan => L-Arabinose. Arabinan + H2O <=> Arabinan + L-Arabinose (R01762, EC 3.2.1.55). Catalysed by alpha-L-arabinofuranosidase: I8N54_02215, I8N54_12915, I8N54_18335.
D-Mannose => D-Mannose 6-phosphate. Protein N(pi)-phospho-L-histidine + D-Mannose <=> Protein histidine + D-Mannose 6-phosphate (R02630, EC 2.7.1.191). Catalysed by mannose PTS system EIIA component: I8N54_16135.
D-Fructose => D-Fructose 6-phosphate. ATP + D-Fructose <=> ADP + D-Fructose 6-phosphate (R00760, EC 2.7.1.4). Catalysed by fructokinase: I8N54_03545.

## Modules complete in this genome
UDP-Glc biosynthesis, Glc => UDP-Glc (M00549)
UDP-GlcNAc biosynthesis, prokaryotes, Fru-6P => UDP-GlcNAc (M00909)
UDP-MurNAc biosynthesis, Fru-6P => UDP-MurNAc (M00995)
UDP-GlcA/GalA biosynthesis, UDP-Glc => UDP-GlcA => UDP-GalA (M00999)
UDP-Galf biosynthesis, UDP-Glc => UDP-Galf (M01004)
